# Zpz_sc01156.1.g00010.1.sm.mk targets (part 1 of 2)

Organism: Zoysia pacifica
Source: PlantRegMap

Genes with the motif in their promoter (1133):
Zpz_sc00081.1.g00200.1.am.mk, Zpz_sc00055.1.g00620.1.sm.mkhc, Zpz_sc02857.1.g00030.1.sm.mkhc, Zpz_sc00459.1.g00370.1.am.mkhc, Zpz_sc00072.1.g00330.1.sm.mk, Zpz_sc00772.1.g00060.1.sm.mkhc, Zpz_sc02674.1.g00080.1.am.mk, Zpz_sc01098.1.g00090.1.sm.mkhc, Zpz_sc00965.1.g00020.1.sm.mkhc, Zpz_sc01695.1.g00020.1.sm.mk, Zpz_sc04359.1.g00010.1.am.mk, Zpz_sc00565.1.g00390.1.sm.mkhc, Zpz_sc01058.1.g00150.1.am.mkhc, Zpz_sc01421.1.g00120.1.sm.mkhc, Zpz_sc02692.1.g00030.1.am.mk, Zpz_sc00891.1.g00040.1.sm.mkhc, Zpz_sc01269.1.g00160.1.sm.mkhc, Zpz_sc01709.1.g00090.1.es.mkhc, Zpz_sc00224.1.g00170.1.am.mk, Zpz_sc02049.1.g00020.1.am.mk, Zpz_sc00363.1.g00380.1.sm.mkhc, Zpz_sc03421.1.g00020.1.sm.mkhc, Zpz_sc01238.1.g00060.1.sm.mkhc, Zpz_sc02155.1.g00040.1.sm.mkhc, Zpz_sc02906.1.g00020.1.am.mk,
Zpz_sc00607.1.g00270.1.am.mkhc, Zpz_sc03730.1.g00040.1.sm.mkhc, Zpz_sc00206.1.g00090.1.sm.mk, Zpz_sc00307.1.g00250.1.sm.mkhc, Zpz_sc03354.1.g00040.1.sm.mk, Zpz_sc00234.1.g00200.1.sm.mkhc, Zpz_sc00445.1.g00260.1.am.mkhc, Zpz_sc01032.1.g00070.1.sm.mk, Zpz_sc00392.1.g00190.1.sm.mk, Zpz_sc01187.1.g00020.1.sm.mk, Zpz_sc02263.1.g00020.1.am.mk, Zpz_sc00745.1.g00100.1.am.mkhc, Zpz_sc00406.1.g00440.1.sm.mkhc, Zpz_sc01056.1.g00110.1.sm.mkhc, Zpz_sc01443.1.g00120.1.sm.mk, Zpz_sc03575.1.g00010.1.am.mk, Zpz_sc04671.1.g00060.1.am.mk, Zpz_sc00134.1.g00330.1.am.mkhc, Zpz_sc02680.1.g00100.1.am.mkhc, Zpz_sc03438.1.g00020.1.sm.mk, Zpz_sc01598.1.g00080.1.am.mk, Zpz_sc01185.1.g00260.1.sm.mk, Zpz_sc00121.1.g00210.1.sm.mk, Zpz_sc01384.1.g00170.1.am.mk, Zpz_sc01682.1.g00160.1.sm.mkhc,
Zpz_sc00336.1.g00190.1.sm.mk, Zpz_sc04994.1.g00030.1.sm.mkhc, Zpz_sc02153.1.g00030.1.am.mk, Zpz_sc02001.1.g00080.1.am.mk, Zpz_sc03479.1.g00010.1.am.mk, Zpz_sc00309.1.g00140.1.sm.mkhc, Zpz_sc00283.1.g00220.1.sm.mkhc, Zpz_sc00310.1.g00360.1.sm.mkhc, Zpz_sc01146.1.g00280.1.am.mk, Zpz_sc02001.1.g00010.1.am.mk, Zpz_sc02747.1.g00090.1.es.mkhc, Zpz_sc00187.1.g00420.1.am.mk, Zpz_sc01605.1.g00030.1.sm.mk, Zpz_sc01354.1.g00070.1.am.mk, Zpz_sc00146.1.g00670.1.sm.mk, Zpz_sc04432.1.g00020.1.sm.mkhc, Zpz_sc02908.1.g00050.1.am.mk, Zpz_sc05627.1.g00020.1.am.mk, Zpz_sc00615.1.g00090.1.sm.mk, Zpz_sc00140.1.g00270.1.sm.mk, Zpz_sc00179.1.g00230.1.am.mk, Zpz_sc00063.1.g00430.1.am.mk, Zpz_sc01081.1.g00160.1.am.mkhc, Zpz_sc01128.1.g00270.1.sm.mkhc, Zpz_sc00146.1.g00020.1.am.mk,
Zpz_sc02442.1.g00110.1.sm.mkhc, Zpz_sc00435.1.g00310.1.am.mkhc, Zpz_sc00026.1.g00130.1.am.mk, Zpz_sc02309.1.g00040.1.am.mk, Zpz_sc01744.1.g00070.1.am.mk, Zpz_sc02152.1.g00040.1.sm.mkhc, Zpz_sc02127.1.g00070.1.sm.mkhc, Zpz_sc05927.1.g00020.1.am.mkhc, Zpz_sc00407.1.g00180.1.sm.mk, Zpz_sc00206.1.g00210.1.am.mk, Zpz_sc00021.1.g00230.1.sm.mkhc, Zpz_sc00779.1.g00270.1.am.mk, Zpz_sc01263.1.g00170.1.am.mk, Zpz_sc00286.1.g00180.1.sm.mkhc, Zpz_sc01955.1.g00050.1.sm.mk, Zpz_sc00119.1.g00420.1.sm.mk, Zpz_sc00122.1.g00130.1.am.mk, Zpz_sc00432.1.g00100.1.sm.mk, Zpz_sc05195.1.g00010.1.am.mk, Zpz_sc01634.1.g00040.1.sm.mkhc, Zpz_sc02573.1.g00040.1.sm.mkhc, Zpz_sc00539.1.g00350.1.am.mkhc, Zpz_sc00848.1.g00020.1.am.mk, Zpz_sc00190.1.g00130.1.sm.mkhc, Zpz_sc00005.1.g00660.1.am.mk,
Zpz_sc00060.1.g00610.1.am.mk, Zpz_sc02219.1.g00010.1.am.mk, Zpz_sc02885.1.g00010.1.am.mk, Zpz_sc01543.1.g00010.1.sm.mk, Zpz_sc01443.1.g00070.1.am.mk, Zpz_sc00309.1.g00260.1.sm.mkhc, Zpz_sc00117.1.g00010.1.am.mk, Zpz_sc00643.1.g00150.1.sm.mk, Zpz_sc04464.1.g00040.1.sm.mkhc, Zpz_sc00310.1.g00270.1.sm.mk, Zpz_sc00671.1.g00060.1.am.mk, Zpz_sc00946.1.g00190.1.sm.mkhc, Zpz_sc01648.1.g00030.1.am.mk, Zpz_sc00241.1.g00150.1.am.mk, Zpz_sc00592.1.g00050.1.sm.mkhc, Zpz_sc00592.1.g00040.1.am.mk, Zpz_sc01528.1.g00190.1.am.mk, Zpz_sc00873.1.g00050.1.am.mk, Zpz_sc01976.1.g00070.1.sm.mk, Zpz_sc01912.1.g00040.1.sm.mk, Zpz_sc02228.1.g00030.1.sm.mkhc, Zpz_sc00099.1.g00240.1.am.mk, Zpz_sc00338.1.g00390.1.sm.mk, Zpz_sc01088.1.g00190.1.am.mkhc, Zpz_sc02694.1.g00070.1.am.mk,
Zpz_sc02840.1.g00090.1.am.mk, Zpz_sc00933.1.g00180.1.am.mk, Zpz_sc00757.1.g00030.1.sm.mk, Zpz_sc00464.1.g00160.1.am.mkhc, Zpz_sc03347.1.g00040.1.am.mk, Zpz_sc00330.1.g00030.1.sm.mk, Zpz_sc04032.1.g00010.1.sm.mkhc, Zpz_sc01662.1.g00070.1.sm.mk, Zpz_sc00075.1.g00070.1.sm.mk, Zpz_sc00149.1.g00610.1.sm.mk, Zpz_sc00547.1.g00080.1.sm.mk, Zpz_sc00032.1.g00320.1.es.mkhc, Zpz_sc01011.1.g00060.1.am.mk, Zpz_sc00064.1.g00380.1.am.mk, Zpz_sc00411.1.g00170.1.am.mk, Zpz_sc00890.1.g00200.1.sm.mkhc, Zpz_sc00282.1.g00070.1.am.mk, Zpz_sc00042.1.g00250.1.am.mk, Zpz_sc00632.1.g00340.1.sm.mkhc, Zpz_sc02184.1.g00030.1.am.mk, Zpz_sc00803.1.g00080.1.sm.mkhc, Zpz_sc01051.1.g00140.1.sm.mkhc, Zpz_sc00897.1.g00020.1.am.mk, Zpz_sc00112.1.g00060.1.am.mk, Zpz_sc00745.1.g00210.1.am.mk,
Zpz_sc00752.1.g00100.1.am.mk, Zpz_sc00449.1.g00150.1.am.mk, Zpz_sc01548.1.g00150.1.am.mk, Zpz_sc02110.1.g00150.1.am.mk, Zpz_sc00684.1.g00040.1.am.mkhc, Zpz_sc01113.1.g00170.1.sm.mkhc, Zpz_sc02567.1.g00100.1.sm.mkhc, Zpz_sc01767.1.g00030.1.sm.mkhc, Zpz_sc04536.1.g00020.1.sm.mkhc, Zpz_sc00570.1.g00030.1.sm.mkhc, Zpz_sc02098.1.g00020.1.sm.mkhc, Zpz_sc04016.1.g00010.1.am.mk, Zpz_sc00294.1.g00450.1.am.mk, Zpz_sc01808.1.g00160.1.sm.mkhc, Zpz_sc02576.1.g00030.1.sm.mk, Zpz_sc01644.1.g00080.1.sm.mk, Zpz_sc01683.1.g00050.1.sm.mkhc, Zpz_sc00488.1.g00070.1.sm.mkhc, Zpz_sc00890.1.g00210.1.sm.mk, Zpz_sc02869.1.g00030.1.am.mkhc, Zpz_sc00947.1.g00220.1.am.mk, Zpz_sc02446.1.g00180.1.am.mk, Zpz_sc04878.1.g00020.1.am.mkhc, Zpz_sc03000.1.g00050.1.sm.mk, Zpz_sc01029.1.g00100.1.am.mk,
Zpz_sc00164.1.g00330.1.sm.mk, Zpz_sc00541.1.g00060.1.sm.mk, Zpz_sc01667.1.g00090.1.am.mk, Zpz_sc01493.1.g00040.1.am.mk, Zpz_sc00141.1.g00130.1.sm.mk, Zpz_sc09383.1.g00010.1.am.mk, Zpz_sc00888.1.g00140.1.am.mkhc, Zpz_sc00110.1.g00180.1.sm.mk, Zpz_sc01269.1.g00110.1.am.mk, Zpz_sc03055.1.g00080.1.sm.mkhc, Zpz_sc02421.1.g00140.1.sm.mkhc, Zpz_sc02506.1.g00040.1.sm.mkhc, Zpz_sc00113.1.g00100.1.am.mk, Zpz_sc00092.1.g00370.1.am.mk, Zpz_sc02458.1.g00040.1.sm.mkhc, Zpz_sc00007.1.g00970.1.sm.mk, Zpz_sc00053.1.g00310.1.sm.mkhc, Zpz_sc00879.1.g00120.1.am.mk, Zpz_sc03028.1.g00010.1.sm.mkhc, Zpz_sc01828.1.g00060.1.sm.mkhc, Zpz_sc03228.1.g00040.1.am.mk, Zpz_sc01458.1.g00160.1.sm.mk, Zpz_sc00057.1.g00250.1.am.mk, Zpz_sc02257.1.g00050.1.sm.mk, Zpz_sc02426.1.g00020.1.am.mk,
Zpz_sc03202.1.g00080.1.sm.mk, Zpz_sc00130.1.g00270.1.sm.mkhc, Zpz_sc00725.1.g00260.1.am.mk, Zpz_sc00480.1.g00300.1.sm.mk, Zpz_sc01058.1.g00160.1.am.mk, Zpz_sc00007.1.g01130.1.am.mkhc, Zpz_sc00127.1.g00300.1.sm.mk, Zpz_sc06857.1.g00010.1.am.mk, Zpz_sc01077.1.g00020.1.am.mkhc, Zpz_sc01655.1.g00110.1.sm.mk, Zpz_sc02479.1.g00100.1.sm.mkhc, Zpz_sc04812.1.g00020.1.am.mkhc, Zpz_sc01292.1.g00170.1.sm.mk, Zpz_sc02668.1.g00040.1.am.mk, Zpz_sc00670.1.g00010.1.sm.mkhc, Zpz_sc00513.1.g00040.1.sm.mk, Zpz_sc02771.1.g00060.1.sm.mk, Zpz_sc04367.1.g00020.1.es.mkhc, Zpz_sc03900.1.g00050.1.am.mk, Zpz_sc02648.1.g00030.1.am.mkhc, Zpz_sc01884.1.g00150.1.sm.mk, Zpz_sc00556.1.g00090.1.sm.mkhc, Zpz_sc01279.1.g00040.1.sm.mkhc, Zpz_sc02183.1.g00010.1.sm.mkhc, Zpz_sc00524.1.g00190.1.sm.mkhc,
Zpz_sc00088.1.g00240.1.sm.mkhc, Zpz_sc00152.1.g00070.1.sm.mkhc, Zpz_sc00060.1.g00820.1.am.mk, Zpz_sc00283.1.g00210.1.sm.mkhc, Zpz_sc00263.1.g00400.1.am.mk, Zpz_sc03124.1.g00020.1.am.mk, Zpz_sc00221.1.g00210.1.sm.mk, Zpz_sc02755.1.g00020.1.am.mk, Zpz_sc02303.1.g00050.1.am.mkhc, Zpz_sc00472.1.g00370.1.sm.mk, Zpz_sc00224.1.g00190.1.am.mkhc, Zpz_sc00050.1.g00390.1.am.mk, Zpz_sc00027.1.g00930.1.am.mkhc, Zpz_sc00275.1.g00110.1.sm.mkhc, Zpz_sc00719.1.g00190.1.sm.mk, Zpz_sc00938.1.g00030.1.sm.mkhc, Zpz_sc00285.1.g00300.1.am.mk, Zpz_sc00804.1.g00110.1.sm.mk, Zpz_sc00462.1.g00170.1.am.mk, Zpz_sc00020.1.g01010.1.am.mk, Zpz_sc00845.1.g00190.1.sm.mkhc, Zpz_sc01938.1.g00040.1.sm.mk, Zpz_sc00015.1.g00520.1.am.mk, Zpz_sc04195.1.g00030.1.am.mkhc, Zpz_sc03585.1.g00010.1.am.mk,
Zpz_sc01280.1.g00060.1.sm.mk, Zpz_sc00632.1.g00310.1.sm.mk, Zpz_sc01245.1.g00100.1.am.mk, Zpz_sc00362.1.g00140.1.am.mkhc, Zpz_sc04082.1.g00020.1.sm.mk, Zpz_sc02860.1.g00110.1.sm.mk, Zpz_sc00464.1.g00150.1.am.mk, Zpz_sc00055.1.g00710.1.am.mk, Zpz_sc00435.1.g00020.1.am.mk, Zpz_sc00779.1.g00260.1.am.mk, Zpz_sc00867.1.g00130.1.sm.mk, Zpz_sc00123.1.g00270.1.am.mk, Zpz_sc00080.1.g00440.1.am.mk, Zpz_sc02784.1.g00060.1.am.mk, Zpz_sc03034.1.g00020.1.sm.mk, Zpz_sc07947.1.g00020.1.sm.mk, Zpz_sc00133.1.g00040.1.am.mk, Zpz_sc00778.1.g00030.1.am.mk, Zpz_sc01864.1.g00090.1.am.mkhc, Zpz_sc01370.1.g00140.1.sm.mk, Zpz_sc01970.1.g00070.1.sm.mk, Zpz_sc01007.1.g00020.1.am.mk, Zpz_sc01721.1.g00030.1.am.mk, Zpz_sc04946.1.g00040.1.am.mk, Zpz_sc00652.1.g00090.1.am.mk,
Zpz_sc00036.1.g00830.1.sm.mkhc, Zpz_sc00652.1.g00240.1.am.mk, Zpz_sc03868.1.g00030.1.am.mkhc, Zpz_sc04043.1.g00050.1.am.mkhc, Zpz_sc00607.1.g00140.1.sm.mkhc, Zpz_sc00711.1.g00070.1.am.mk, Zpz_sc01020.1.g00110.1.am.mk, Zpz_sc06068.1.g00010.1.am.mk, Zpz_sc00165.1.g00060.1.am.mkhc, Zpz_sc00058.1.g00430.1.am.mk, Zpz_sc00107.1.g00240.1.sm.mk, Zpz_sc00569.1.g00220.1.am.mkhc, Zpz_sc01084.1.g00130.1.am.mkhc, Zpz_sc00842.1.g00080.1.am.mkhc, Zpz_sc01770.1.g00140.1.sm.mk, Zpz_sc02680.1.g00110.1.am.mk, Zpz_sc01595.1.g00070.1.am.mkhc, Zpz_sc03501.1.g00050.1.sm.mk, Zpz_sc00322.1.g00330.1.sm.mkhc, Zpz_sc00254.1.g00100.1.am.mk, Zpz_sc01243.1.g00110.1.am.mk, Zpz_sc00080.1.g00380.1.sm.mkhc, Zpz_sc00986.1.g00120.1.am.mk, Zpz_sc03789.1.g00020.1.sm.mk, Zpz_sc00046.1.g00180.1.am.mk,
Zpz_sc00284.1.g00330.1.sm.mk, Zpz_sc00357.1.g00250.1.sm.mk, Zpz_sc00036.1.g00740.1.sm.mkhc, Zpz_sc02244.1.g00070.1.sm.mkhc, Zpz_sc02953.1.g00060.1.am.mk, Zpz_sc00885.1.g00070.1.sm.mk, Zpz_sc00364.1.g00170.1.sm.mkhc, Zpz_sc00882.1.g00030.1.am.mk, Zpz_sc01441.1.g00110.1.am.mkhc, Zpz_sc00289.1.g00020.1.sm.mkhc, Zpz_sc01818.1.g00150.1.am.mk, Zpz_sc01357.1.g00040.1.am.mk, Zpz_sc03380.1.g00070.1.sm.mk, Zpz_sc00636.1.g00240.1.sm.mkhc, Zpz_sc02410.1.g00150.1.sm.mkhc, Zpz_sc01683.1.g00020.1.sm.mkhc, Zpz_sc01387.1.g00220.1.am.mk, Zpz_sc02060.1.g00060.1.sm.mkhc, Zpz_sc00516.1.g00110.1.am.mk, Zpz_sc04021.1.g00040.1.am.mk, Zpz_sc00056.1.g00250.1.am.mk, Zpz_sc00717.1.g00050.1.am.mk, Zpz_sc00117.1.g00530.1.sm.mk, Zpz_sc05639.1.g00010.1.am.mk, Zpz_sc00957.1.g00310.1.am.mk,
Zpz_sc00001.1.g01030.1.sm.mk, Zpz_sc02132.1.g00020.1.am.mk, Zpz_sc00249.1.g00090.1.am.mk, Zpz_sc02679.1.g00070.1.sm.mkhc, Zpz_sc00093.1.g00040.1.am.mk, Zpz_sc00273.1.g00220.1.am.mk, Zpz_sc00345.1.g00200.1.am.mkhc, Zpz_sc00717.1.g00060.1.sm.mkhc, Zpz_sc00623.1.g00040.1.am.mk, Zpz_sc00554.1.g00270.1.am.mk, Zpz_sc01385.1.g00040.1.am.mk, Zpz_sc01581.1.g00130.1.am.mk, Zpz_sc05911.1.g00010.1.sm.mkhc, Zpz_sc02369.1.g00030.1.am.mkhc, Zpz_sc00055.1.g00030.1.es.mkhc, Zpz_sc00585.1.g00360.1.sm.mk, Zpz_sc00783.1.g00080.1.am.mkhc, Zpz_sc00013.1.g01030.1.sm.mk, Zpz_sc00719.1.g00080.1.am.mk, Zpz_sc02285.1.g00010.1.sm.mk, Zpz_sc03119.1.g00070.1.es.mkhc, Zpz_sc00268.1.g00260.1.sm.mkhc, Zpz_sc00002.1.g00350.1.am.mk, Zpz_sc00161.1.g00380.1.am.mk, Zpz_sc01267.1.g00040.1.sm.mk,
Zpz_sc01308.1.g00090.1.am.mk, Zpz_sc02872.1.g00010.1.sm.mkhc, Zpz_sc02222.1.g00050.1.sm.mkhc, Zpz_sc02362.1.g00050.1.sm.mkhc, Zpz_sc00121.1.g00380.1.sm.mkhc, Zpz_sc01380.1.g00010.1.sm.mkhc, Zpz_sc01008.1.g00210.1.sm.mk, Zpz_sc02694.1.g00020.1.sm.mkhc, Zpz_sc01159.1.g00170.1.sm.mkhc, Zpz_sc00632.1.g00320.1.sm.mk, Zpz_sc02247.1.g00050.1.sm.mk, Zpz_sc00372.1.g00080.1.sm.mkhc, Zpz_sc00865.1.g00270.1.sm.mk, Zpz_sc01555.1.g00140.1.sm.mkhc, Zpz_sc03949.1.g00030.1.sm.mkhc, Zpz_sc01416.1.g00070.1.sm.mkhc, Zpz_sc05592.1.g00020.1.sm.mkhc, Zpz_sc01824.1.g00160.1.am.mk, Zpz_sc00437.1.g00200.1.sm.mk, Zpz_sc00529.1.g00360.1.am.mk, Zpz_sc01599.1.g00040.1.am.mk, Zpz_sc00714.1.g00120.1.sm.mk, Zpz_sc04222.1.g00010.1.am.mk, Zpz_sc00464.1.g00170.1.am.mk, Zpz_sc02097.1.g00080.1.sm.mkhc,
Zpz_sc05263.1.g00030.1.am.mkhc, Zpz_sc05660.1.g00020.1.am.mk, Zpz_sc04327.1.g00010.1.am.mk, Zpz_sc01632.1.g00010.1.am.mk, Zpz_sc00482.1.g00130.1.am.mk, Zpz_sc00097.1.g00450.1.sm.mkhc, Zpz_sc00695.1.g00100.1.sm.mkhc, Zpz_sc00075.1.g00040.1.am.mk, Zpz_sc03520.1.g00020.1.sm.mk, Zpz_sc00693.1.g00020.1.am.mkhc, Zpz_sc00522.1.g00110.1.sm.mk, Zpz_sc03141.1.g00020.1.es.mkhc, Zpz_sc00069.1.g00230.1.sm.mkhc, Zpz_sc03669.1.g00030.1.am.mkhc, Zpz_sc00648.1.g00150.1.am.mk, Zpz_sc02717.1.g00020.1.sm.mkhc, Zpz_sc01592.1.g00070.1.am.mk, Zpz_sc01865.1.g00020.1.am.mk, Zpz_sc04186.1.g00020.1.am.mk, Zpz_sc02443.1.g00140.1.sm.mk, Zpz_sc03491.1.g00050.1.am.mkhc, Zpz_sc03021.1.g00050.1.sm.mk, Zpz_sc01437.1.g00090.1.sm.mk, Zpz_sc00238.1.g00570.1.sm.mk, Zpz_sc00823.1.g00190.1.sm.mk,
Zpz_sc03279.1.g00080.1.am.mk, Zpz_sc00031.1.g00100.1.sm.mkhc, Zpz_sc00336.1.g00180.1.sm.mk, Zpz_sc01988.1.g00110.1.am.mk, Zpz_sc01257.1.g00150.1.am.mk, Zpz_sc08171.1.g00010.1.am.mk, Zpz_sc00385.1.g00180.1.sm.mk, Zpz_sc00726.1.g00170.1.am.mk, Zpz_sc00335.1.g00080.1.am.mk, Zpz_sc01579.1.g00160.1.sm.mkhc, Zpz_sc04009.1.g00030.1.am.mkhc, Zpz_sc01439.1.g00130.1.es.mkhc, Zpz_sc02136.1.g00010.1.sm.mk, Zpz_sc00474.1.g00030.1.sm.mk, Zpz_sc01619.1.g00120.1.am.mkhc, Zpz_sc09862.1.g00010.1.am.mk, Zpz_sc00120.1.g00030.1.am.mk, Zpz_sc02730.1.g00030.1.sm.mkhc, Zpz_sc00082.1.g00130.1.am.mk, Zpz_sc00368.1.g00090.1.sm.mk, Zpz_sc00034.1.g00240.1.sm.mk, Zpz_sc00036.1.g01120.1.sm.mkhc, Zpz_sc00804.1.g00040.1.sm.mkhc, Zpz_sc01369.1.g00170.1.sm.mkhc, Zpz_sc04983.1.g00010.1.am.mk,
Zpz_sc02573.1.g00050.1.sm.mk, Zpz_sc00064.1.g00190.1.sm.mkhc, Zpz_sc04571.1.g00020.1.am.mk, Zpz_sc00100.1.g00020.1.am.mk, Zpz_sc01568.1.g00140.1.sm.mkhc, Zpz_sc03286.1.g00060.1.am.mk, Zpz_sc02124.1.g00100.1.sm.mkhc, Zpz_sc00210.1.g00410.1.am.mk, Zpz_sc00061.1.g00090.1.am.mk, Zpz_sc00097.1.g00110.1.am.mk, Zpz_sc01843.1.g00050.1.sm.mkhc, Zpz_sc00227.1.g00240.1.sm.mkhc, Zpz_sc00484.1.g00150.1.es.mkhc, Zpz_sc02101.1.g00070.1.am.mk, Zpz_sc02980.1.g00050.1.sm.mkhc, Zpz_sc01935.1.g00110.1.sm.mk, Zpz_sc01882.1.g00120.1.am.mk, Zpz_sc00133.1.g00080.1.am.mk, Zpz_sc00745.1.g00060.1.sm.mkhc, Zpz_sc03081.1.g00040.1.am.mk, Zpz_sc00014.1.g00010.1.sm.mk, Zpz_sc01185.1.g00280.1.am.mk, Zpz_sc00006.1.g00320.1.am.mk, Zpz_sc00013.1.g00710.1.sm.mkhc, Zpz_sc05031.1.g00030.1.sm.mkhc,
Zpz_sc00282.1.g00060.1.sm.mkhc, Zpz_sc00901.1.g00020.1.es.mkhc, Zpz_sc00284.1.g00040.1.am.mk, Zpz_sc00534.1.g00200.1.sm.mkhc, Zpz_sc02197.1.g00120.1.am.mk, Zpz_sc00115.1.g00150.1.sm.mkhc, Zpz_sc00915.1.g00120.1.sm.mkhc, Zpz_sc00235.1.g00340.1.sm.mkhc, Zpz_sc00962.1.g00200.1.sm.mkhc, Zpz_sc00414.1.g00070.1.am.mk, Zpz_sc00854.1.g00350.1.sm.mkhc, Zpz_sc03872.1.g00030.1.sm.mk, Zpz_sc02484.1.g00030.1.sm.mk, Zpz_sc02425.1.g00010.1.am.mkhc, Zpz_sc01637.1.g00110.1.sm.mkhc, Zpz_sc01893.1.g00180.1.am.mk, Zpz_sc01640.1.g00070.1.am.mk, Zpz_sc01654.1.g00040.1.am.mk, Zpz_sc01663.1.g00180.1.sm.mk, Zpz_sc00459.1.g00100.1.sm.mkhc, Zpz_sc00004.1.g00520.1.am.mk, Zpz_sc00016.1.g00420.1.sm.mkhc, Zpz_sc01717.1.g00110.1.am.mk, Zpz_sc00584.1.g00140.1.sm.mkhc, Zpz_sc00649.1.g00110.1.sm.mk,
Zpz_sc00104.1.g00030.1.sm.mkhc, Zpz_sc00486.1.g00030.1.am.mk, Zpz_sc00363.1.g00010.1.sm.mk, Zpz_sc02694.1.g00080.1.sm.mk, Zpz_sc00502.1.g00040.1.am.mk, Zpz_sc00296.1.g00180.1.am.mk, Zpz_sc00260.1.g00030.1.am.mk, Zpz_sc05593.1.g00020.1.es.mkhc, Zpz_sc00082.1.g00230.1.am.mk, Zpz_sc00166.1.g00380.1.am.mk, Zpz_sc00839.1.g00050.1.am.mkhc, Zpz_sc00227.1.g00230.1.am.mkhc, Zpz_sc00007.1.g00440.1.am.mk, Zpz_sc03019.1.g00090.1.sm.mk, Zpz_sc00996.1.g00120.1.sm.mk, Zpz_sc01128.1.g00020.1.sm.mk, Zpz_sc00259.1.g00060.1.sm.mk, Zpz_sc00250.1.g00170.1.sm.mk, Zpz_sc00947.1.g00140.1.am.mk, Zpz_sc02938.1.g00030.1.am.mk, Zpz_sc02386.1.g00070.1.am.mk, Zpz_sc00029.1.g01040.1.am.mk, Zpz_sc00706.1.g00130.1.sm.mkhc, Zpz_sc00690.1.g00120.1.sm.mkhc, Zpz_sc02738.1.g00040.1.am.mk,
Zpz_sc01186.1.g00010.1.am.mk, Zpz_sc03080.1.g00060.1.sm.mk, Zpz_sc03970.1.g00030.1.sm.mk, Zpz_sc05297.1.g00020.1.am.mk, Zpz_sc01273.1.g00030.1.sm.mkhc, Zpz_sc00555.1.g00040.1.am.mk, Zpz_sc01644.1.g00020.1.am.mk, Zpz_sc00854.1.g00230.1.am.mk, Zpz_sc01080.1.g00180.1.am.mk, Zpz_sc00103.1.g00670.1.am.mk, Zpz_sc01990.1.g00050.1.sm.mkhc, Zpz_sc04372.1.g00010.1.am.mk, Zpz_sc00599.1.g00010.1.am.mk, Zpz_sc00435.1.g00170.1.am.mk, Zpz_sc01541.1.g00050.1.sm.mkhc, Zpz_sc00278.1.g00140.1.sm.mk, Zpz_sc01463.1.g00050.1.sm.mkhc, Zpz_sc01720.1.g00140.1.sm.mkhc, Zpz_sc00203.1.g00100.1.am.mk, Zpz_sc02440.1.g00020.1.am.mk, Zpz_sc00443.1.g00260.1.am.mkhc, Zpz_sc01221.1.g00090.1.sm.mkhc, Zpz_sc00201.1.g00060.1.sm.mk, Zpz_sc00004.1.g00420.1.sm.mk, Zpz_sc00380.1.g00190.1.am.mk,
Zpz_sc01453.1.g00080.1.am.mk, Zpz_sc00850.1.g00110.1.sm.mk, Zpz_sc01463.1.g00060.1.sm.mk, Zpz_sc01063.1.g00030.1.am.mk, Zpz_sc00856.1.g00120.1.sm.mkhc, Zpz_sc02309.1.g00090.1.sm.mk, Zpz_sc00236.1.g00150.1.am.mk, Zpz_sc00531.1.g00070.1.am.mk, Zpz_sc02912.1.g00090.1.sm.mkhc, Zpz_sc03315.1.g00010.1.sm.mk, Zpz_sc00241.1.g00160.1.sm.mkhc, Zpz_sc03024.1.g00020.1.sm.mkhc, Zpz_sc00651.1.g00160.1.am.mk, Zpz_sc02215.1.g00040.1.am.mk, Zpz_sc01394.1.g00110.1.am.mk, Zpz_sc02912.1.g00100.1.sm.mk, Zpz_sc00832.1.g00040.1.am.mkhc, Zpz_sc00569.1.g00400.1.am.mkhc, Zpz_sc00003.1.g00860.1.sm.mk, Zpz_sc04376.1.g00010.1.sm.mkhc, Zpz_sc03699.1.g00020.1.sm.mkhc, Zpz_sc00116.1.g00180.1.am.mk, Zpz_sc01972.1.g00090.1.am.mk, Zpz_sc01454.1.g00240.1.sm.mkhc, Zpz_sc01095.1.g00060.1.sm.mkhc,
Zpz_sc00001.1.g01580.1.am.mk, Zpz_sc00468.1.g00160.1.sm.mkhc, Zpz_sc00155.1.g00260.1.sm.mkhc, Zpz_sc00001.1.g00250.1.am.mkhc, Zpz_sc00151.1.g00090.1.sm.mk, Zpz_sc01579.1.g00170.1.sm.mk, Zpz_sc02452.1.g00060.1.am.mk, Zpz_sc00553.1.g00020.1.sm.mkhc, Zpz_sc00344.1.g00360.1.am.mk, Zpz_sc00035.1.g00100.1.sm.mkhc, Zpz_sc03089.1.g00050.1.sm.mkhc, Zpz_sc02931.1.g00030.1.sm.mk, Zpz_sc01880.1.g00110.1.sm.mkhc, Zpz_sc00229.1.g00140.1.am.mk, Zpz_sc00193.1.g00100.1.sm.mk, Zpz_sc01128.1.g00010.1.sm.mk, Zpz_sc03881.1.g00030.1.am.mk, Zpz_sc00032.1.g00780.1.am.mk, Zpz_sc01206.1.g00030.1.sm.mk, Zpz_sc00318.1.g00020.1.am.mk, Zpz_sc02793.1.g00030.1.am.mk, Zpz_sc01113.1.g00090.1.am.mk, Zpz_sc02638.1.g00040.1.sm.mk, Zpz_sc00350.1.g00050.1.sm.mk, Zpz_sc00103.1.g00690.1.am.mk
